L-arginine degradation I (arginase pathway)

Organism: Hordeum vulgare subsp. vulgare
Source: BarleyCyc enzyme list, placed on PMN pathways by enzyme name (computationally predicted pathway/genome database)

Reaction steps:
1. H2O + L-arginine => urea + L-ornithine (EC 3.5.3.1; ARGINASE-RXN)
   enzyme: arginase, encoded by HORVU.MOREX.r3.2HG0100060
2. L-ornithine + 2-oxoglutarate => L-glutamate + L-glutamate 5-semialdehyde (EC 2.6.1.13; ORNITHINE-GLU-AMINOTRANSFERASE-RXN)
   enzyme: ornithine aminotransferase, encoded by HORVU.MOREX.r3.5HG0508270
3. L-glutamate 5-semialdehyde + H2O + NAD+ => L-glutamate + NADH + 2 H+ (EC 1.2.1.88; RXN-14116)
   no enzyme is linked to this step in the database

Genes (2): HORVU.MOREX.r3.2HG0100060, HORVU.MOREX.r3.5HG0508270

Identifier: ARGASEDEG-PWY
Synonyms: L-arginase degradative pathway; L-glutamate biosynthesis
Pathway class: L-arginine Degradation; L-glutamate Biosynthesis
Evidence in the reference record: computational

Summary (from the reference record of this pathway):
General Background Arginase-mediated L-arginine degradation is widely distributed in the biosphere, and is found in all primary kingdoms [PMID 8759304]. The first step in this process, catalyzed by the enzyme arginase, is the hydrolysis of L-arginine to form L-ornithine and urea. There are many variations of the arginase pathway, since the fate of the products of the arginase reaction may be different in different organisms. Variants of arginase-based L-arginine-degradation pathways include arginine degradation I (arginase pathway), arginine degradation VI (arginase 2 pathway), and arginine degradation VII (arginase 3 pathway). About This Pathway This variant is the "classical" arginase pathway, having the widest distribution. The pathway is found in mammals as well as many bacteria. In this pathway L-arginine is converted into L-glutamate in a series of three steps; following the initial step, catalyzed by arginase, L-ornithine is converted to L-glutamate γ-semialdehyde by ornithine aminotransferase (OAT). L-glutamate γ-semialdehyde undergoes a spontaneous conversion to (S)-1-pyrroline-5-carboxylate, which is then converted in the third step, catalyzed by Δ-1-pyrroline-5-carboxylate dehydrogenase, to L-glutamate. In a subsequent step glutamate dehydrogenase (GDH) removes the amino group from L-glutamate, generating 2-oxoglutarate, which is fed to the TCA cycle (see glutamate degradation I). Such conversion into L-glutamate is a common route for the degradation of amino acids, including L-glutamine, L-histidine, and L-proline (see the pathways glutamine degradation I, histidine degradation I and proline degradation). In mammals, the enzymes catalyzing the reactions of this pathway are present in the mitochondrial matrix. There are two isoforms of mammalian arginases - a mitochondrial form, including the humane arginase type 2, and a cytosolic form, which includes the human arginase type 1. The cytosolic arginases, however, are believed to be involved mostly in the urea cycle (see urea cycle) [PMID 6408859], although this notion has been questioned [PMID 15050972]. Human arginases were found in many tissues, including kidney and prostate, brain, skeletal muscle, placenta, lung, mammary gland, macrophage, uterus, testis, and gut [PMID 9256072, 15050972]. In prokaryotes, this pathway is used for the catabolism of L-arginine as either a carbon or a nitrogen source. Arginases have been detected in and characterized from several species, including bacilii [PMID 2029528, 7540694], agrobacteria [PMID 3758074, 3957872], cyanobacteria [PMID 100070, 10648527], Proteus spp. [PMID 4579440], Thermus aquaticus [PMID 64178], and mycobacteria [PMID 13192096]. However, in most of these cases the fate of L-ornithine is not known [PMID 3534538]. In some cases L-arginine can can be utilized by the organism as both carbon and nitrogen source, while in others it is used only as a nitrogen source. In addition, some organisms possess the enzyme urease, which converts the urea formed by arginase into carbon monoxide and ammonia, a favorite nitrogen source. In some strains, such as Bacillus licheniformis, the pathway is subject to strong catabolite repression during growth on glucose [PMID 5674049]. In some strains, the pathway is also subject to nitrogen catabolite repression. Such regulation is species specific and is not universal [PMID 6124533]. Although this pathway was not originally believed to act in plants, later studies provided evidence for its existence [PMID 18419821, 18621980]. For example, in Pinus sylvestris (Scots pine), this pathway appears to be required to provide the glutamate that is needed for glutamine biosynthesis during the early stages of seed germination [PMID 18621980]. However, further work will be required to determine if this is the only pathway that operates in plants, or whether additional pathways such as arginine degradation VI (arginase 2 pathway) can also contribute to arginine degradation [PMID 18419821, 9576796].
